Organism: Solanum pennellii
Source: SpennelliiCyc enzyme list, placed on PMN pathways by enzyme name (computationally predicted pathway/genome database)

Steps:
1. D-galactopyranuronate <=> aldehydo-D-galacturonate (spontaneous)
2. aldehydo-D-galacturonate + NADPH + H+ => L-galactonate + NADP+ (EC 1.1.1.365)
   no enzyme is linked to this step in the database
3. L-galactonate + H+ <=> L-galactono-1,4-lactone + H2O (EC 3.1.1; location: cytosol, periplasm (sensu Gram-negative Bacteria))
   no enzyme is linked to this step in the database
4. 2 oxidized c-type cytochrome + L-galactono-1,4-lactone => L-ascorbate + 2 reduced c-type cytochrome + 3 H+ (EC 1.3.2.3)
   enzyme: L-galactono-1,4-lactone dehydrogenase, encoded by Sopen10g030110

Genes (1): Sopen10g030110

Pathway name: L-ascorbate biosynthesis VII (plants, D-galacturonate pathway)

Identifier: PWY-8143
Pathway class: Ascorbate Biosynthesis
Expected taxonomic range: Viridiplantae
References: PMID 18460785, 9620799, 12954627, 14976233, 14466265, 13363799, 10517845, 12524550, 20691085, 21984649

Summary (from the reference record of this pathway):
General Background L-ascorbate (ascorbic acid, vitamin C) is a reducing agent and antioxidant biosynthesized by plants, eukaryotic algae, some bacteria and many, but not all vertebrates.L-ascorbate is an essential vitamin in the diet of humans, non-human primates and certain other vertebrates that cannot biosynthesize it. These species rely on mechanisms for efficient uptake and recycling of this vitamin (see pathway ascorbate recycling (cytosolic)). A deficiency of vitamin C leads to the disorder scurvy. L-ascorbate is used in the pharmaceutical industry for the production of vitamin supplements, cosmetics and therapeutic preparations. It is also used in the food, beverage and animal feed industries. Reviewed in [PMID 16516325, 17222174]. In photosynthesizing plants and eukaryotic algae L-ascorbate has roles in metabolism, electron transport, the cell cycle and responses to pathogens and abiotic stress. When coupled with its redox system, the ascorbate/glutathione cycle, L-ascorbate can effectively regulate cellular hydrogen peroxide levels (see pathway ascorbate glutathione cycle) [PMID 18460785]. Interestingly, Cyanobacteriota do not possess any of the known enzymes for ascorbate biosynthesis, and minimize photo-oxidative stress using alternative mechanisms, such as peroxiredoxins, catalases and glutathione peroxidases, suggesting that the use of ascorbate evolved after the endosymbiotic acquisition of a cyanobacterial ancestor by a non-photosynthetic eukaryote [PMID 23109712, 25768426]. Ascorbate Biosynthesis in Plants Four different pathways for the biosynthesis of L-ascorbate have been described in plants. • The first plant pathway was suggested in 1998 by Wheeler et al [PMID 9620799]. The pathway starts from GDP-α-D-mannose and proceeds via the key intermediates L-galactopyranose and L-galactono-1,4-lactone (see L-ascorbate biosynthesis I (L-galactose pathway)). • A second pathway, known as the L-gulose pathway, also starts with GDP-α-D-mannose. However, that pathway proceeds via the key intermediates L-gulopyranose and L-gulono-1,4-lactone [PMID 12954627] (see L-ascorbate biosynthesis II (plants, L-gulose pathway)). • A third pathway was described from Fragaria x ananassa (strawberry). In that pathway L-ascorbate is formed from L-galactono-1,4-lactone, as in the first pathway. However, the pathway starts from D-galacturonate, and proceeds via L-galactonate [PMID 13363799, 12524550]. Tracer and feeding studies have also shown conversion of 6-O-methyl-β-D-galacturonate to L-ascorbate. (see L-ascorbate biosynthesis VII (plants, D-galacturonate pathway)). • A fourth pathway suggested that myo-inositol can also be channeled towards the production of L-ascorbate via EC 1.13.99.1, based on the effect of overexpressing the AT4G26260 gene. According to that proposal, D-glucuronate is reduced to L-gulonate, which is converted to L-ascorbate via L-gulono-1,4-lactone [PMID 14976233] (see L-ascorbate biosynthesis VI (plants, myo-inositol pathway)). About This Pathway Back in 1953 Isherwood et al described conversion of 6-O-methyl-β-D-galacturonate to L-ascorbate in Arabidopsis thaliana [PMID 13036892, 13126085]. Radiotracer [PMID 14466265] and biochemical evidence [PMID 13363799] suggested the enzymatic reduction of derivatives of D-galacturonate to L-galactonate by plant extracts. A 1999 study that looked at the biosynthesis of L-ascorbate in Arabidopsis thaliana by incubation with a range of potential biosynthetic precursors, analogs, and inhibitors confirmed that administration of 6-O-methyl-β-D-galacturonate to cultured cells substantially increases their L-ascorbate content [PMID 10517845]. Additional evidence for the existence of this pathway came with the demonstration that overexpression of EC 1.1.1.365, from Fragaria x ananassa (strawberry) in Arabidopsis thaliana plants results in increased levels of L-ascorbate [PMID 12524550]. This pathway utilizes sugars provided by the breakdown of cell walls to form L-ascorbate. The degradation of pectin releases 6-O-methyl-β-D-galacturonate, which is converted into D-galacturonate by methyl esterase. This is supported by the observation that the high L-ascorbate content found in tomato introgression lines IL124 compared with the parental M82 seems to be due to a higher expression of a pectinesterase and two polygalacturonases [PMID 20691085]. This pathway seems to be active mainly during fruit ripening in some species. In tomato, L-ascorbate synthesis in immature green fruit is enhanced only by the supply of L-galactose, whereas in red ripened fruits by feeding with either L-galactose and D-galacturonate [PMID 21984649].
